Organism: Homo sapiens
Evidence: text mining, prediction, high-throughput screens or automatic expansion of pathway diagrams; not curated as such by hand

Text-mined or predicted regulation:
ATR (Serine/threonine-protein kinase ATR) acts on [this gene product] [REACH; PMID 21963094]
Transcription factors without a cited paper, each regulates transcription of [this gene product]: BHLHE40, EP300, FOSL2, JUN, JUND, SMARCB1, SMARCC1, TFAP2A, TFAP2C, USF1 [ENCODE-distal]; CEBPA, ETS1, FOS [PAZAR, DoRothEA confidence D]; GLYR1 [ReMap, DoRothEA confidence D]
Phosphorylation at Ser124 by ATR [REACH; PMID 21963094]

Target: NUSAP1
Identifier: Q9BXS6
Protein name: Nucleolar and spindle-associated protein 1